Aromatic Compound degradation in Mycobacterium parmense DSM 44553
Subsystem of EMBL GEMs Mycobacterium parmense DSM 44553, a genome-scale metabolic model of Mycobacterium parmense DSM 44553. It holds 4 reactions and 2 genes.
The model file names no subsystems; reactions are grouped by the subsystem or pathway that their identifiers have in BiGG, VMH, KEGG or MetaCyc, so a group may be only a fragment of its pathway.

reaction | equation | compartment | EC | gene rule | PMID
Benzyl alcohol dehydrogenase | NAD+ + Benzyl alcohol <-> H+ + NADH + Benzaldehyde | cytosol | 1.1.1.90 | WP_085267357.1 | -
Benzaldehyde dehydrogenase | H2O + NAD+ + Benzaldehyde -> 2 H+ + NADH + Benzoate | cytosol | 1.2.1.29 | - | -
Succinyl:benzoate CoA transferase | 4 H+ + Succinyl-CoA + Benzoate <-> Succinate + Benzoyl-CoA | cytosol | - | WP_085267762.1 | -
Succinyl:4-hydroxybenzoate CoA transferase | 4-Hydroxybenzoate + Succinyl-CoA <-> Succinate + 4 hydroxybenoyl CoA | cytosol | - | WP_085267762.1 | -

Genes: WP_085267357.1, WP_085267762.1